Organism: Chlamydomonas eustigma. Proteins placed by automatic annotation (unreviewed entries).

Sub-pathway: (R)-lactate from methylglyoxal
Step 1 of 2: lactoylglutathione lyase (EC 4.4.1.5). Genes: CEUSTIGMA_g8899.t1 (A0A250XFA0)
  (R)-S-lactoylglutathione = methylglyoxal + glutathione [RHEA:19069]

Pathway: methylglyoxal degradation (secondary metabolite metabolism) in Chlamydomonas eustigma.
